One subsystem of Corynebacterium-Pseudopelargi (paromita98/RECONSTRUCTION-OF-GENOME-SCALE-METABOLIC-MODEL), a genome-scale metabolic model of Corynebacterium pseudopelargi: 6 reactions and 3 genes.

- Nicotinate ribonucleotide + Dimethylbenzimidazole ⇌ H+ + Niacin + alpha-Ribazole 5'-phosphate in the cytosol. Nicotinate-nucleotide:dimethylbenzimidazole phospho-D-ribosyltransferase (EC 2.4.2.21), encoded by NZ_CP033898_1_776994_776131. KEGG R04148; MetaNetX MNXR101979.
- H2O + alpha-Ribazole 5'-phosphate → Phosphate + alpha-Ribazole in the cytosol. alpha-ribazole 5-phosphate phosphatase (EC 3.1.3.73), encoded by NZ_CP033898_1_729128_730267. KEGG R04594; MetaNetX MNXR104116.
- alpha-Ribazole + Adenosylcobinamide-GDP ⇌ H+ + GMP + Calomide in the cytosol. Adenosylcobalamin 5'-phosphate synthase (EC 2.7.8.26), encoded by NZ_CP033898_1_776009_775194. KEGG R05223; MetaNetX MNXR95469.
- Nicotinate ribonucleotide + 5-hydroxybenzimidazole → H+ + Niacin + N1-(5-Phospho-alpha-D-ribosyl)-5-hydroxybenzimidazole in the cytosol. Nicotinate-nucleotide 5-hydroxybenzimidazole phosphoribosyltransferase (EC 2.4.2.21), encoded by NZ_CP033898_1_776994_776131.
- Adenosylcobinamide-GDP + N1-(5-Phospho-alpha-D-ribosyl)-5-hydroxybenzimidazole → H+ + GMP + Coalpha-[alpha-(5-hydroxybenzimidazolyl)]-Cobeta-adenosylcobamide 5'-phosphate in the cytosol. adenosylcobinamide-GDP ribazoletransferase (EC 2.7.8.26), encoded by NZ_CP033898_1_776009_775194.
- H2O + Coalpha-[alpha-(5-hydroxybenzimidazolyl)]-Cobeta-adenosylcobamide 5'-phosphate → Phosphate + Coalpha-[alpha-(5-hydroxybenzimidazolyl)]-Cobeta-adenosylcobamide in the cytosol. adenosylcobalamin/?-ribazole phosphatase (EC 3.1.3.73), encoded by NZ_CP033898_1_729128_730267.

Genes: NZ_CP033898_1_776994_776131, NZ_CP033898_1_729128_730267, NZ_CP033898_1_776009_775194

Subsystem: benzimidazolyl adenosylcobamide biosynthesis from adenosylcobinamide-GDP